# Nitrogen metabolism - Sphingomonas cannabina
KEGG pathway scab00910
Organism: Sphingomonas cannabina (Prokaryotes > Bacteria > Alphaproteobacteria > Sphingomonas)
Projected from a reference pathway through KEGG orthologs, so not all of it need apply to this organism.
Class: Metabolism > Energy metabolism

The biological process of the nitrogen cycle is a complex interplay among different microorganisms catalyzing different reactions, where nitrogen is found in various oxidation states ranging from +5 in nitrate to -3 in ammonia. The core nitrogen cycle involves four reduction pathways and two oxidation pathways. Nitrogen fixation is the process of reducing atmospheric molecular nitrogen to ammonia, a biologically useful reduced form incorporated into amino acids and other vital compounds. The ability of fixing atmospheric nitrogen by the nitrogenase enzyme complex is present in restricted prokaryotes (diazotrophs). The other reduction pathways are assimilatory nitrate reduction and dissimilatory nitrate reduction both for conversion to ammonia, and denitrification. Denitrification is a respiration in which nitrate or nitrite is reduced as a terminal electron acceptor under low oxygen or anoxic conditions, producing gaseous nitrogen compounds (N2, NO and N2O) to the atmosphere. The two oxidation pathways are nitrification and anaerobic ammonium oxidation (anammox). Nitrification is the oxidation of ammonia (NH3) with oxygen into nitrite followed by the oxidation of nitrite into nitrate. The first step is performed by ammonia-oxidizing microorganisms (e.g., Nitrosomonas and Nitrosococcus) and the second step by nitrite-oxidizing microorganisms (e.g., Nitrobacter). Anammox is a biochemical process of oxidizing ammonium (NH4+) into dinitrogen gas (N2) using nitrite as an electron acceptor. It occurs in the anammoxosome, a membrane bound compartment inside the cytoplasm, of anammox bacteria (e.g., Planctomycetes).

Assimilatory nitrate reduction, nitrate => ammonia (module M00531, complete in this genome):
1. Nitrate <=> Nitrite. Nitrite + Acceptor + H2O <=> Nitrate + Reduced acceptor (R00798, EC 1.7.99.-). Catalysed by assimilatory nitrate reductase catalytic subunit: LZK98_03910.
2. Nitrite => Ammonia. Ammonia + 3 NAD+ + 2 H2O <=> Nitrite + 3 NADH + 3 H+ (R00787, EC 1.7.1.4). Catalysed by nitrite reductase [NAD(P)H] small subunit: nirD (LZK98_03905); nitrite reductase [NAD(P)H] large subunit: nirB (LZK98_03900). Alternatively: Ammonia + 3 NADP+ + 2 H2O <=> Nitrite + 3 NADPH + 3 H+ (R00789, EC 1.7.1.4). Catalysed by nitrite reductase [NAD(P)H] small subunit: nirD; nitrite reductase [NAD(P)H] large subunit: nirB.

Further reactions:
Ammonia => L-Glutamine. ATP + L-Glutamate + Ammonia <=> ADP + Orthophosphate + L-Glutamine (R00253, EC 6.3.1.2). Catalysed by glutamine synthetase: glnA (LZK98_07920).
L-Glutamate <=> Ammonia. L-Glutamate + NAD+ + H2O <=> 2-Oxoglutarate + Ammonia + NADH + H+ (R00243, EC 1.4.1.2). Catalysed by glutamate dehydrogenase: LZK98_16435.
L-Glutamate <=> Ammonia. L-Glutamate + NADP+ + H2O <=> 2-Oxoglutarate + Ammonia + NADPH + H+ (R00248, EC 1.4.1.13). Catalysed by glutamate synthase (NADPH) large chain: gltB (LZK98_00620); glutamate synthase (NADPH) small chain: LZK98_00610.
L-Glutamine => L-Glutamate. 2 L-Glutamate + NADP+ <=> L-Glutamine + 2-Oxoglutarate + NADPH + H+ (R00114, EC 1.4.1.13). Catalysed by glutamate synthase (NADPH) large chain: gltB; glutamate synthase (NADPH) small chain: LZK98_00610.
CO2 => HCO3-. HCO3- + H+ <=> CO2 + H2O (R10092, EC 4.2.1.1). Catalysed by carbonic anhydrase: LZK98_12165, LZK98_18460.
2-Nitropropane => Nitrite. Ethylnitronate + Oxygen + Reduced FMN <=> Acetaldehyde + Nitrite + FMN + H2O (R00025, EC 1.13.12.16). Catalysed by nitronate monooxygenase: LZK98_09040, LZK98_18815.

Other genes on the map:
LZK98_03890: NarK/NasA family nitrate transporter [K02575]

Modules complete in this genome:
Assimilatory nitrate reduction, nitrate => ammonia (M00531)
